Organism: Nitrobacter vulgaris. Proteins placed by automatic annotation (unreviewed entries).

Sub-pathway: 7,8-dihydroneopterin triphosphate from GTP
Step 1 of 1: GTP cyclohydrolase I (EC 3.5.4.16). Genes: folE (B2M20_07585, A0A1V4HZD0)
  GTP + H2O = 7,8-dihydroneopterin 3'-triphosphate + formate + H(+) [RHEA:17473]

Pathway: 7,8-dihydroneopterin triphosphate biosynthesis (cofactor biosynthesis) in Nitrobacter vulgaris.
